Mannose type O-glycan biosynthesis - Nocardia cyriacigeorgica
KEGG pathway ncy00515
Organism: Nocardia cyriacigeorgica (Prokaryotes > Bacteria > Actinomycetota > Nocardia)
The steps and any description are KEGG's general ones. This genome's genes are matched to them by orthology.
Class: Metabolism > Glycan biosynthesis and metabolism

Biosynthesis of mammalian O-mannosyl glycans is initiated by the transfer of mannose from mannose-P-Dol to serine or threonine residue, followed by extensions with N-acetylglucosamine (GlcNAc) and galactose (Gal) to generate core M1, M2 and M3 glycans. Core M1 and M2 glycans can then be further attached by fucose residues, sialic acid terminals and sulfatded glucuroinc acid terminals. Core M3 glycan is involved in the synthesis of alpha-dystroglycan, a heavily glycosylated protein found in muscle and brain tissues. Core M3 glycan contains a tandem repeat of ribitol 5-phosphate (Rbo5P) and -alpha3-GlcA-beta3-Xyl- repeating structures. Defects of genes encoding core glycans and modified core M3 glycans are associated with various congenital diseases, such as muscular dystrophies caused by reduced O-mannosylation of alpha-dystroglycan in skeletal muscles.

## Reactions
* Dolichyl phosphate D-mannose + [Protein]-L-serine => (Man)1 (Ser/Thr)1. Dolichyl phosphate D-mannose + [Protein]-L-serine <=> Dolichyl phosphate + G13027 (R07620, EC 2.4.1.109). Catalysed by dolichyl-phosphate-mannose-protein mannosyltransferase: NOCYR_4695.
